One subsystem of AGORA2 Lachnospira pectinoschiza ERR1022401, a genome-scale metabolic model of Lachnospira pectinoschiza ERR1022401, version 2.01: 109 reactions and 69 genes.
Reactions are grouped by the subsystem they have in other AGORA2 strains.

- Acetaldehyde [extracellular] <-> Acetaldehyde [cytoplasm]. Acetaldehyde Reversible Transport, no gene assigned.
- N-acetyl-D-glucosamine [extracellular] + Phosphoenolpyruvate [cytoplasm] -> N-acetyl-D-glucosamine 6-phosphate(2-) [cytoplasm] + Pyruvate [cytoplasm]. N-Acetyl-D-glucosamine transport via PEP:Pyr PTS (EC 2.7.1.69), encoded by unknown genes and (ERR1022401.contigs.RAST.CDS.2006 or ERR1022401.contigs.RAST.CDS.2574).
- Acetate [extracellular] <-> Acetate [cytoplasm]. acetate transporter, no gene assigned.
- Adenosylcobalamin [extracellular] + ATP [cytoplasm] + H2O [cytoplasm] -> Adenosylcobalamin [cytoplasm] + ADP [cytoplasm] + H+ [cytoplasm] + phosphate [cytoplasm]. Adenosylcobalamin transport via ABC system, encoded by (ERR1022401.contigs.RAST.CDS.1841 or ERR1022401.contigs.RAST.CDS.351) and (ERR1022401.contigs.RAST.CDS.1840 or ERR1022401.contigs.RAST.CDS.2367 or ERR1022401.contigs.RAST.CDS.349) and (ERR1022401.contigs.RAST.CDS.1842 or ERR1022401.contigs.RAST.CDS.350).
- L-alanyl-L-aspartate [extracellular] + ATP [cytoplasm] + H2O [cytoplasm] -> ADP [cytoplasm] + L-alanyl-L-aspartate [cytoplasm] + H+ [cytoplasm] + phosphate [cytoplasm]. L-alanyl-L-aspartate transport via ABC system, encoded by ERR1022401.contigs.RAST.CDS.1827 or ERR1022401.contigs.RAST.CDS.1825 or ERR1022401.contigs.RAST.CDS.397.
- L-alanyl-L-glutamine [extracellular] + ATP [cytoplasm] + H2O [cytoplasm] -> ADP [cytoplasm] + L-alanyl-L-glutamine [cytoplasm] + H+ [cytoplasm] + phosphate [cytoplasm]. L-alanyl-L-glutamine transport via ABC system, encoded by ERR1022401.contigs.RAST.CDS.1827 or ERR1022401.contigs.RAST.CDS.1825 or ERR1022401.contigs.RAST.CDS.397.
- L-alanyl-L-glutamate [extracellular] + ATP [cytoplasm] + H2O [cytoplasm] -> ADP [cytoplasm] + L-alanyl-L-glutamate [cytoplasm] + H+ [cytoplasm] + phosphate [cytoplasm]. L-alanyl-L-glutamate transport via ABC system, encoded by ERR1022401.contigs.RAST.CDS.1827 or ERR1022401.contigs.RAST.CDS.1825 or ERR1022401.contigs.RAST.CDS.397.
- L-alanylglycine [extracellular] + ATP [cytoplasm] + H2O [cytoplasm] -> ADP [cytoplasm] + L-alanylglycine [cytoplasm] + H+ [cytoplasm] + phosphate [cytoplasm]. L-alanylglycine transport via ABC system, encoded by ERR1022401.contigs.RAST.CDS.1827 or ERR1022401.contigs.RAST.CDS.1825 or ERR1022401.contigs.RAST.CDS.397.
- L-alanyl-L-histidine [extracellular] + ATP [cytoplasm] + H2O [cytoplasm] -> ADP [cytoplasm] + L-alanyl-L-histidine [cytoplasm] + H+ [cytoplasm] + phosphate [cytoplasm]. L-alanyl-L-histidine transport via ABC system, encoded by ERR1022401.contigs.RAST.CDS.1827 or ERR1022401.contigs.RAST.CDS.1825 or ERR1022401.contigs.RAST.CDS.397.
- L-alanyl-L-leucine [extracellular] + ATP [cytoplasm] + H2O [cytoplasm] -> ADP [cytoplasm] + L-alanyl-L-leucine [cytoplasm] + H+ [cytoplasm] + phosphate [cytoplasm]. L-alanyl-L-leucine transport via ABC system, encoded by ERR1022401.contigs.RAST.CDS.1827 or ERR1022401.contigs.RAST.CDS.1825 or ERR1022401.contigs.RAST.CDS.397.
- L-alanyl-L-threonine [extracellular] + ATP [cytoplasm] + H2O [cytoplasm] -> ADP [cytoplasm] + L-alanyl-L-threonine [cytoplasm] + H+ [cytoplasm] + phosphate [cytoplasm]. L-alanyl-L-threonine transport via ABC system, encoded by ERR1022401.contigs.RAST.CDS.1827 or ERR1022401.contigs.RAST.CDS.1825 or ERR1022401.contigs.RAST.CDS.397.
- L-alanine [extracellular] + H+ [extracellular] <-> L-alanine [cytoplasm] + H+ [cytoplasm]. L-Alanine Reversible Transport via Proton Symport, encoded by ERR1022401.contigs.RAST.CDS.1594.
- Arbutin [extracellular] + Phosphoenolpyruvate [cytoplasm] -> Arbutin 6-phosphate [cytoplasm] + Pyruvate [cytoplasm]. arbutin transport via PEP:Pyr PTS, encoded by unknown genes and (ERR1022401.contigs.RAST.CDS.2574 or ERR1022401.contigs.RAST.CDS.2006).
- L-arabinose [extracellular] + ATP [cytoplasm] + H2O [cytoplasm] -> ADP [cytoplasm] + L-arabinose [cytoplasm] + H+ [cytoplasm] + phosphate [cytoplasm]. L-arabinose transport via ABC system (EC 3.6.3.17), encoded by ERR1022401.contigs.RAST.CDS.586.
- L-asparagine [extracellular] + H+ [extracellular] <-> L-asparagine [cytoplasm] + H+ [cytoplasm]. L-asparagine reversible transport via proton symport, no gene assigned.
- ATP [cytoplasm] + Biotin [extracellular] + H2O [cytoplasm] -> ADP [cytoplasm] + Biotin [cytoplasm] + H+ [cytoplasm] + phosphate [cytoplasm]. Biotin transport via ABC system, encoded by ERR1022401.contigs.RAST.CDS.324.
- calcium(2+) [extracellular] + H+ [cytoplasm] -> calcium(2+) [cytoplasm] + H+ [extracellular]. Calcium transport via proton antiport, irreversible, no gene assigned.
- ATP [cytoplasm] + Cob(I)alamin [extracellular] + H2O [cytoplasm] -> ADP [cytoplasm] + Cob(I)alamin [cytoplasm] + H+ [cytoplasm] + phosphate [cytoplasm]. Cob(1)alamin transport via ABC system (EC 3.6.3.33), encoded by (ERR1022401.contigs.RAST.CDS.1842 or ERR1022401.contigs.RAST.CDS.350) and unknown gene and (ERR1022401.contigs.RAST.CDS.351 or ERR1022401.contigs.RAST.CDS.1841) and (ERR1022401.contigs.RAST.CDS.2367 or ERR1022401.contigs.RAST.CDS.1840 or ERR1022401.contigs.RAST.CDS.349).
- ATP [cytoplasm] + Cob(II)alamin [extracellular] + H2O [cytoplasm] -> ADP [cytoplasm] + Cob(II)alamin [cytoplasm] + H+ [cytoplasm] + phosphate [cytoplasm]. Cob(II)alamin transport via ABC system, encoded by (ERR1022401.contigs.RAST.CDS.351 or ERR1022401.contigs.RAST.CDS.1841) and (ERR1022401.contigs.RAST.CDS.1840 or ERR1022401.contigs.RAST.CDS.2367 or ERR1022401.contigs.RAST.CDS.349) and (ERR1022401.contigs.RAST.CDS.1842 or ERR1022401.contigs.RAST.CDS.350).
- ATP [cytoplasm] + Cadmium [cytoplasm] + H2O [cytoplasm] -> ADP [cytoplasm] + Cadmium [extracellular] + H+ [cytoplasm] + phosphate [cytoplasm]. cadmium transport out via ABC system (EC 3.6.3.3, 3.6.3.46), encoded by ERR1022401.contigs.RAST.CDS.1707 or ERR1022401.contigs.RAST.CDS.1998 or ERR1022401.contigs.RAST.CDS.2686.
- ATP [cytoplasm] + cellobiose [extracellular] + H2O [cytoplasm] -> ADP [cytoplasm] + cellobiose [cytoplasm] + H+ [cytoplasm] + phosphate [cytoplasm]. Cellobiose transport via ATP transporter, no gene assigned.
- ATP [cytoplasm] + L-cysteinylglycine [extracellular] + H2O [cytoplasm] -> ADP [cytoplasm] + L-cysteinylglycine [cytoplasm] + H+ [cytoplasm] + phosphate [cytoplasm]. L-cysteinylglycine transport via ABC system, encoded by ERR1022401.contigs.RAST.CDS.1827 or ERR1022401.contigs.RAST.CDS.397 or ERR1022401.contigs.RAST.CDS.1825.
- CO2 [extracellular] <-> CO2 [cytoplasm]. CO2 Transporter via Diffusion, no gene assigned.
- Co2+ [cytoplasm] <-> Co2+ [extracellular]. cobalt transport in/out via permease (no H+), encoded by ERR1022401.contigs.RAST.CDS.1749.
- chromate [cytoplasm] + H+ [extracellular] <-> chromate [extracellular] + H+ [cytoplasm]. chromate transport out via proton antiport, encoded by ERR1022401.contigs.RAST.CDS.2593 or ERR1022401.contigs.RAST.CDS.2594.
- D-alanine [extracellular] + H+ [extracellular] <-> D-alanine [cytoplasm] + H+ [cytoplasm]. D-Alanine Transport via Proton Symport, encoded by ERR1022401.contigs.RAST.CDS.1594.
- meso-2,6-Diaminoheptanedioate [extracellular] + ATP [cytoplasm] + H2O [cytoplasm] -> meso-2,6-Diaminoheptanedioate [cytoplasm] + ADP [cytoplasm] + H+ [cytoplasm] + phosphate [cytoplasm]. M-diaminopimelic acid ABC transport, no gene assigned.
- H+ [extracellular] + D-lactate [extracellular] <-> H+ [cytoplasm] + D-lactate [cytoplasm]. D-Lactate Transport via Proton Symport, no gene assigned.
- Ethanol [extracellular] + H+ [extracellular] <-> Ethanol [cytoplasm] + H+ [cytoplasm]. ethanol reversible transport via proton symport, no gene assigned.
- ATP [cytoplasm] + Fe2+ [extracellular] + H2O [cytoplasm] -> ADP [cytoplasm] + Fe2+ [cytoplasm] + H+ [cytoplasm] + phosphate [cytoplasm]. iron (II) transport via ABC system, encoded by ERR1022401.contigs.RAST.CDS.2430 or ERR1022401.contigs.RAST.CDS.1994.
- ATP [cytoplasm] + Fe3+ [extracellular] + H2O [cytoplasm] -> ADP [cytoplasm] + Fe3+ [cytoplasm] + H+ [cytoplasm] + phosphate [cytoplasm]. iron (III) transport via ABC system (EC 3.6.3.30), no gene assigned.
- ATP [cytoplasm] + Ferrichrome [extracellular] + H2O [cytoplasm] -> ADP [cytoplasm] + Ferrichrome [cytoplasm] + H+ [cytoplasm] + phosphate [cytoplasm]. Ferrichrome transport via ABC module, encoded by ERR1022401.contigs.RAST.CDS.1431 and ERR1022401.contigs.RAST.CDS.1430 and ERR1022401.contigs.RAST.CDS.1428.
- Folate [extracellular] + H+ [extracellular] <-> Folate [cytoplasm] + H+ [cytoplasm]. Folate Transport via Proton Symport, no gene assigned.
- Formate [extracellular] + H+ [extracellular] <-> Formate [cytoplasm] + H+ [cytoplasm]. formate transport in via proton symport, encoded by ERR1022401.contigs.RAST.CDS.2611.
- D-Fructose [extracellular] + Phosphoenolpyruvate [cytoplasm] -> D-Fructose 1-phosphate [cytoplasm] + Pyruvate [cytoplasm]. D-fructose transport via PEP:Pyr PTS, encoded by unknown gene and ERR1022401.contigs.RAST.CDS.2572 and ERR1022401.contigs.RAST.CDS.2572 and (ERR1022401.contigs.RAST.CDS.2574 or ERR1022401.contigs.RAST.CDS.2006) and ERR1022401.contigs.RAST.CDS.2572.
- Fumarate [extracellular] + H+ [extracellular] <-> Fumarate [cytoplasm] + H+ [cytoplasm]. fumarate reversible transport via symport, encoded by ERR1022401.contigs.RAST.CDS.2650 or ERR1022401.contigs.RAST.CDS.2653 or ERR1022401.contigs.RAST.CDS.1790 or ERR1022401.contigs.RAST.CDS.544.
- galactitol [extracellular] + Phosphoenolpyruvate [cytoplasm] -> Galactitol 1-phosphate [cytoplasm] + Pyruvate [cytoplasm]. Galactitol transport via PEP:Pyr PTS, encoded by unknown genes and (ERR1022401.contigs.RAST.CDS.2574 or ERR1022401.contigs.RAST.CDS.2006).
- D-Galacturonate [cytoplasm] + H+ [cytoplasm] <-> D-Galacturonate [extracellular] + H+ [extracellular]. galacturonate transport in via proton symport, no gene assigned.
- D-Glucosamine [extracellular] + Phosphoenolpyruvate [cytoplasm] -> D-Glucosamine 6-phosphate [cytoplasm] + Pyruvate [cytoplasm]. D-glucosamine transport via PEP:Pyr PTS, encoded by (ERR1022401.contigs.RAST.CDS.2574 or ERR1022401.contigs.RAST.CDS.2006) and unknown gene.
- ATP [cytoplasm] + D-glucose [extracellular] + H2O [cytoplasm] -> ADP [cytoplasm] + D-glucose [cytoplasm] + H+ [cytoplasm] + phosphate [cytoplasm]. D-glucose transport via ABC system (EC 3.6.3.17), encoded by ERR1022401.contigs.RAST.CDS.586.
- D-glucose [extracellular] + Phosphoenolpyruvate [cytoplasm] -> D-Glucose 6-phosphate [cytoplasm] + Pyruvate [cytoplasm]. D-glucose transport via PEP:Pyr PTS, encoded by unknown genes and (ERR1022401.contigs.RAST.CDS.2006 or ERR1022401.contigs.RAST.CDS.2574) and unknown gene.
- ATP [cytoplasm] + L-glutamine [extracellular] + H2O [cytoplasm] -> ADP [cytoplasm] + L-glutamine [cytoplasm] + H+ [cytoplasm] + phosphate [cytoplasm]. L-glutamine transport via ABC system (EC 3.6.3.21), encoded by unknown gene and ERR1022401.contigs.RAST.CDS.1374 and ERR1022401.contigs.RAST.CDS.1373.
- L-glutamate [extracellular] + H+ [extracellular] <-> L-glutamate [cytoplasm] + H+ [cytoplasm]. L-glutamate transport via proton symport, reversible, encoded by ERR1022401.contigs.RAST.CDS.1614.
- ATP [cytoplasm] + Glycyl-L-asparagine [extracellular] + H2O [cytoplasm] -> ADP [cytoplasm] + Glycyl-L-asparagine [cytoplasm] + H+ [cytoplasm] + phosphate [cytoplasm]. Glycyl-L-asparagine transport via ABC system, encoded by ERR1022401.contigs.RAST.CDS.1827 or ERR1022401.contigs.RAST.CDS.1825 or ERR1022401.contigs.RAST.CDS.397.
- ATP [cytoplasm] + Glycyl-L-aspartate [extracellular] + H2O [cytoplasm] -> ADP [cytoplasm] + Glycyl-L-aspartate [cytoplasm] + H+ [cytoplasm] + phosphate [cytoplasm]. Glycyl-L-aspartate transport via ABC system, encoded by ERR1022401.contigs.RAST.CDS.1827 or ERR1022401.contigs.RAST.CDS.1825 or ERR1022401.contigs.RAST.CDS.397.
- ATP [cytoplasm] + Gly-Cys [extracellular] + H2O [cytoplasm] -> ADP [cytoplasm] + Gly-Cys [cytoplasm] + H+ [cytoplasm] + phosphate [cytoplasm]. Gly-Cys ABC transporter, encoded by ERR1022401.contigs.RAST.CDS.1827 or ERR1022401.contigs.RAST.CDS.397 or ERR1022401.contigs.RAST.CDS.1825.
- ATP [cytoplasm] + Glycyl-L-glutamine [extracellular] + H2O [cytoplasm] -> ADP [cytoplasm] + Glycyl-L-glutamine [cytoplasm] + H+ [cytoplasm] + phosphate [cytoplasm]. Glycyl-L-glutamine transport via ABC system, encoded by ERR1022401.contigs.RAST.CDS.1827 or ERR1022401.contigs.RAST.CDS.1825 or ERR1022401.contigs.RAST.CDS.397.
- ATP [cytoplasm] + Glycyl-L-glutamate [extracellular] + H2O [cytoplasm] -> ADP [cytoplasm] + Glycyl-L-glutamate [cytoplasm] + H+ [cytoplasm] + phosphate [cytoplasm]. Glycyl-L-glutamate transport via ABC system, encoded by ERR1022401.contigs.RAST.CDS.1827 or ERR1022401.contigs.RAST.CDS.397 or ERR1022401.contigs.RAST.CDS.1825.
- Glycylleucine [extracellular] + H+ [extracellular] -> Glycylleucine [cytoplasm] + H+ [cytoplasm]. Transport of Glycylleucine by the Apical Pept1 Amino Acid Transporters, encoded by ERR1022401.contigs.RAST.CDS.1827 or ERR1022401.contigs.RAST.CDS.397 or ERR1022401.contigs.RAST.CDS.1825.
- ATP [cytoplasm] + Glycyl-L-methionine [extracellular] + H2O [cytoplasm] -> ADP [cytoplasm] + Glycyl-L-methionine [cytoplasm] + H+ [cytoplasm] + phosphate [cytoplasm]. Glycyl-L-methionine transport via ABC system, encoded by ERR1022401.contigs.RAST.CDS.1827 or ERR1022401.contigs.RAST.CDS.1825 or ERR1022401.contigs.RAST.CDS.397.
- ATP [cytoplasm] + Glycylphenylalanine [extracellular] + H2O [cytoplasm] -> ADP [cytoplasm] + Glycylphenylalanine [cytoplasm] + H+ [cytoplasm] + phosphate [cytoplasm]. Glycyl-L-phenylalanine transport via ABC system, encoded by ERR1022401.contigs.RAST.CDS.1827 or ERR1022401.contigs.RAST.CDS.1825 or ERR1022401.contigs.RAST.CDS.397.
- ATP [cytoplasm] + Glycylproline [extracellular] + H2O [cytoplasm] -> ADP [cytoplasm] + Glycylproline [cytoplasm] + H+ [cytoplasm] + phosphate [cytoplasm]. Glycyl-L-proline transport via ABC system, encoded by ERR1022401.contigs.RAST.CDS.1827 or ERR1022401.contigs.RAST.CDS.397 or ERR1022401.contigs.RAST.CDS.1825.
- ATP [cytoplasm] + Glycyl-L-tyrosine [extracellular] + H2O [cytoplasm] -> ADP [cytoplasm] + Glycyl-L-tyrosine [cytoplasm] + H+ [cytoplasm] + phosphate [cytoplasm]. Glycyl-L-tyrosine transport via ABC system, encoded by ERR1022401.contigs.RAST.CDS.1827 or ERR1022401.contigs.RAST.CDS.1825 or ERR1022401.contigs.RAST.CDS.397.
- H2O [extracellular] <-> H2O [cytoplasm]. H2O Transport via Diffusion, no gene assigned.
- Hydrogen [cytoplasm] <-> Hydrogen [extracellular]. hydrogen transport, no gene assigned.
- ATP [cytoplasm] + H2O [cytoplasm] + Protoheme [extracellular] -> ADP [cytoplasm] + H+ [cytoplasm] + Protoheme [cytoplasm] + phosphate [cytoplasm]. Heme transport via ABC system (EC 3.6.3.41), no gene assigned.
- ATP [cytoplasm] + H2O [cytoplasm] + Hg2+ [cytoplasm] -> ADP [cytoplasm] + H+ [cytoplasm] + Hg2+ [extracellular] + phosphate [cytoplasm]. Mercury (Hg+2) ABC transporter, encoded by ERR1022401.contigs.RAST.CDS.2686 or ERR1022401.contigs.RAST.CDS.1998 or ERR1022401.contigs.RAST.CDS.1707.
- H+ [extracellular] + L-histidine [extracellular] <-> H+ [cytoplasm] + L-histidine [cytoplasm]. L-histidine reversible transport via proton symport, no gene assigned.
- Hypoxanthine [extracellular] <-> Hypoxanthine [cytoplasm]. Hypoxanthine Transport, encoded by ERR1022401.contigs.RAST.CDS.2691.
- ATP [cytoplasm] + H2O [cytoplasm] + Lactose [extracellular] -> ADP [cytoplasm] + H+ [cytoplasm] + Lactose [cytoplasm] + phosphate [cytoplasm]. lactose transport via ABC system (import), no gene assigned.
- H+ [extracellular] + L-leucine [extracellular] <-> H+ [cytoplasm] + L-leucine [cytoplasm]. L-leucine reversible transport via proton symport, no gene assigned.
- H+ [extracellular] + L-lactate [extracellular] <-> H+ [cytoplasm] + L-lactate [cytoplasm]. L-Lactate Reversible Transport via Proton Symport, no gene assigned.
- ATP [cytoplasm] + H2O [cytoplasm] + Maltohexaose [extracellular] -> ADP [cytoplasm] + H+ [cytoplasm] + Maltohexaose [cytoplasm] + phosphate [cytoplasm]. maltohexaose transport via ABC system, encoded by ERR1022401.contigs.RAST.CDS.2704 or ERR1022401.contigs.RAST.CDS.2705 or ERR1022401.contigs.RAST.CDS.2703 or ERR1022401.contigs.RAST.CDS.2155.
- ATP [cytoplasm] + H2O [cytoplasm] + maltotriose [extracellular] -> ADP [cytoplasm] + H+ [cytoplasm] + maltotriose [cytoplasm] + phosphate [cytoplasm]. Maltotriose transport via ABC system (EC 3.6.3), encoded by ERR1022401.contigs.RAST.CDS.2705 and ERR1022401.contigs.RAST.CDS.2704 and unknown gene and (ERR1022401.contigs.RAST.CDS.2703 or ERR1022401.contigs.RAST.CDS.2155).
- ATP [cytoplasm] + H2O [cytoplasm] + Maltose [extracellular] -> ADP [cytoplasm] + H+ [cytoplasm] + Maltose [cytoplasm] + phosphate [cytoplasm]. maltose transport via ABC system (EC 3.6.3.19), encoded by ERR1022401.contigs.RAST.CDS.586 or ((ERR1022401.contigs.RAST.CDS.2155 or ERR1022401.contigs.RAST.CDS.2703) and ERR1022401.contigs.RAST.CDS.2704 and ERR1022401.contigs.RAST.CDS.2705).
- Maltose [extracellular] + Phosphoenolpyruvate [cytoplasm] -> Maltose 6-phosphate [cytoplasm] + Pyruvate [cytoplasm]. maltose transport via PEP:Pyr PTS, encoded by unknown genes and (ERR1022401.contigs.RAST.CDS.2574 or ERR1022401.contigs.RAST.CDS.2006).
- ATP [cytoplasm] + H2O [cytoplasm] + mannotriose (beta-1,4) [extracellular] -> ADP [cytoplasm] + H+ [cytoplasm] + mannotriose (beta-1,4) [cytoplasm] + phosphate [cytoplasm]. mannotriose transport via ABC transporter, no gene assigned.
- D-Mannose [extracellular] + Phosphoenolpyruvate [cytoplasm] -> D-Mannose 6-phosphate [cytoplasm] + Pyruvate [cytoplasm]. D-mannose transport via PEP:Pyr PTS, encoded by unknown genes and (ERR1022401.contigs.RAST.CDS.2006 or ERR1022401.contigs.RAST.CDS.2574).
- H+ [extracellular] + Melibiose [extracellular] <-> H+ [cytoplasm] + Melibiose [cytoplasm]. Melibiose transport in via symport, reversible, encoded by ERR1022401.contigs.RAST.CDS.449 or ERR1022401.contigs.RAST.CDS.718 or ERR1022401.contigs.RAST.CDS.2450.
- methanol [extracellular] <-> methanol [cytoplasm]. Methanol Diffusion, no gene assigned.
- ATP [cytoplasm] + H2O [cytoplasm] + L-methionyl-L-alanine [extracellular] -> ADP [cytoplasm] + H+ [cytoplasm] + L-methionyl-L-alanine [cytoplasm] + phosphate [cytoplasm]. L-methionyl-L-alanine transport via ABC system, encoded by ERR1022401.contigs.RAST.CDS.1827 or ERR1022401.contigs.RAST.CDS.397 or ERR1022401.contigs.RAST.CDS.1825.
- H+ [extracellular] + L-methionine [extracellular] <-> H+ [cytoplasm] + L-methionine [cytoplasm]. L-methionine reversible transport via proton symport, no gene assigned.
- Menaquinone 7 [extracellular] -> Menaquinone 7 [cytoplasm]. Menaquinone secretion (menaquinone 7), no gene assigned.
- D-Mannitol [extracellular] + Phosphoenolpyruvate [cytoplasm] -> D-Mannitol 1-phosphate [cytoplasm] + Pyruvate [cytoplasm]. mannitol transport via PEP:Pyr PTS, encoded by unknown genes and (ERR1022401.contigs.RAST.CDS.2574 or ERR1022401.contigs.RAST.CDS.2006) and unknown gene.
- H+ [extracellular] + Mn2+ [extracellular] -> H+ [cytoplasm] + Mn2+ [cytoplasm]. manganese transport in via proton symport, no gene assigned.
- H+ [extracellular] + Sodium [cytoplasm] <-> H+ [cytoplasm] + Sodium [extracellular]. Sodium Proton Antiporter (H:Na Is 1:1), encoded by ERR1022401.contigs.RAST.CDS.2720 or (unknown gene and ERR1022401.contigs.RAST.CDS.2720).
- Ammonium [extracellular] <-> Ammonium [cytoplasm]. Transport of Ammonium ion (EC 3.2.1.18), no gene assigned.
- O2 [extracellular] -> O2 [cytoplasm]. O2 transport in via diffusion, no gene assigned.
- H+ [extracellular] + octadecanoate (n-C18:0) [extracellular] -> H+ [cytoplasm] + octadecanoate (n-C18:0) [cytoplasm]. Octadecanoate transport via proton symport, no gene assigned.
- ATP [cytoplasm] + H2O [cytoplasm] + Lead [cytoplasm] -> ADP [cytoplasm] + H+ [cytoplasm] + Lead [extracellular] + phosphate [cytoplasm]. Lead (Pb+2) ABC transporter, encoded by ERR1022401.contigs.RAST.CDS.1707 or ERR1022401.contigs.RAST.CDS.2686 or ERR1022401.contigs.RAST.CDS.1998.
- ATP [cytoplasm] + H2O [cytoplasm] + phosphate [extracellular] -> ADP [cytoplasm] + H+ [cytoplasm] + 2 phosphate [cytoplasm]. phosphate transport via ABC system (EC 3.6.3.27), encoded by ERR1022401.contigs.RAST.CDS.1941 and ERR1022401.contigs.RAST.CDS.1943 and ERR1022401.contigs.RAST.CDS.1940 and ERR1022401.contigs.RAST.CDS.1942.
- 3 Sodium [extracellular] + phosphate [extracellular] -> 3 Sodium [cytoplasm] + phosphate [cytoplasm]. PIt7ir, encoded by ERR1022401.contigs.RAST.CDS.1946 or ERR1022401.contigs.RAST.CDS.307.
- Sodium [extracellular] + (R)-Pantothenate [extracellular] -> Sodium [cytoplasm] + (R)-Pantothenate [cytoplasm]. Pantothenate sodium symporter, no gene assigned.
- Sodium [extracellular] + L-proline [extracellular] <-> Sodium [cytoplasm] + L-proline [cytoplasm]. proline transporter, encoded by ERR1022401.contigs.RAST.CDS.984.
- ATP [cytoplasm] + H2O [cytoplasm] + Putrescine [extracellular] -> ADP [cytoplasm] + H+ [cytoplasm] + phosphate [cytoplasm] + Putrescine [cytoplasm]. Putrescine-ABC transport (EC 3.6.3.31), encoded by ERR1022401.contigs.RAST.CDS.2751 and ERR1022401.contigs.RAST.CDS.2754 and ERR1022401.contigs.RAST.CDS.2752 and unknown genes and ERR1022401.contigs.RAST.CDS.2753.
- H+ [extracellular] + Riboflavin [extracellular] <-> H+ [cytoplasm] + Riboflavin [cytoplasm]. riboflavin transport in via proton symport reversible, encoded by ERR1022401.contigs.RAST.CDS.1503.
- Phosphoenolpyruvate [cytoplasm] + Salicin [extracellular] -> Pyruvate [cytoplasm] + Salicin 6-phosphate [cytoplasm]. salicin transport via PEP:Pyr PTS, encoded by unknown genes and (ERR1022401.contigs.RAST.CDS.2574 or ERR1022401.contigs.RAST.CDS.2006).
- Phosphoenolpyruvate [cytoplasm] + D-glucitol [extracellular] -> Pyruvate [cytoplasm] + D-Sorbitol 6-phosphate [cytoplasm]. D sorbitol transport via PEPPyr PTS, encoded by unknown genes and (ERR1022401.contigs.RAST.CDS.2006 or ERR1022401.contigs.RAST.CDS.2574).
- ATP [cytoplasm] + H2O [cytoplasm] + Siroheme [extracellular] -> ADP [cytoplasm] + H+ [cytoplasm] + phosphate [cytoplasm] + Siroheme [cytoplasm]. Siroheme transport via ABC system, no gene assigned.
- H+ [extracellular] + sulfate [extracellular] <-> H+ [cytoplasm] + sulfate [cytoplasm]. sulfate transport in via proton symport, encoded by ERR1022401.contigs.RAST.CDS.498.
- ATP [cytoplasm] + H2O [cytoplasm] + Spermidine [extracellular] -> ADP [cytoplasm] + H+ [cytoplasm] + phosphate [cytoplasm] + Spermidine [cytoplasm]. spermidine transport via ABC system (EC 3.6.3.31), encoded by ERR1022401.contigs.RAST.CDS.2754 and ERR1022401.contigs.RAST.CDS.2751 and unknown gene and ERR1022401.contigs.RAST.CDS.2752 and ERR1022401.contigs.RAST.CDS.2753 and unknown genes.
- H+ [extracellular] + Succinate [extracellular] <-> H+ [cytoplasm] + Succinate [cytoplasm]. succinate transport via proton symport, encoded by ERR1022401.contigs.RAST.CDS.1790 or ERR1022401.contigs.RAST.CDS.544 or ERR1022401.contigs.RAST.CDS.2653 or ERR1022401.contigs.RAST.CDS.2650.
- Phosphoenolpyruvate [cytoplasm] + Sucrose [extracellular] -> Pyruvate [cytoplasm] + Sucrose 6-phosphate [cytoplasm]. sucrose transport via PEP:Pyr PTS (EC 2.7.1.69), encoded by (ERR1022401.contigs.RAST.CDS.2006 or ERR1022401.contigs.RAST.CDS.2574) and unknown genes.
- ATP [cytoplasm] + H2O [cytoplasm] + sulfate [extracellular] -> ADP [cytoplasm] + H+ [cytoplasm] + phosphate [cytoplasm] + sulfate [cytoplasm]. sulfate transport via ABC system (EC 3.6.3.25), encoded by unknown gene and ERR1022401.contigs.RAST.CDS.2638 and ERR1022401.contigs.RAST.CDS.2637 and ERR1022401.contigs.RAST.CDS.2639.
- H+ [extracellular] + Thymidine [extracellular] <-> H+ [cytoplasm] + Thymidine [cytoplasm]. Thymidine Transport in via Proton Symport Reversible, no gene assigned.
- ATP [cytoplasm] + H2O [cytoplasm] + Thiamin [extracellular] -> ADP [cytoplasm] + H+ [cytoplasm] + phosphate [cytoplasm] + Thiamin [cytoplasm]. thiamine transport via ABC system, no gene assigned.
- Phosphoenolpyruvate [cytoplasm] + Trehalose [extracellular] -> Pyruvate [cytoplasm] + alpha,alpha-Trehalose 6-phosphate [cytoplasm]. trehalose transport via PEP:Pyr PTS (EC 2.7.1.69), encoded by unknown gene and (ERR1022401.contigs.RAST.CDS.2006 or ERR1022401.contigs.RAST.CDS.2574) and unknown genes.
- ATP [cytoplasm] + H2O [cytoplasm] + thiosulfate(2-) [extracellular] -> ADP [cytoplasm] + H+ [cytoplasm] + phosphate [cytoplasm] + thiosulfate(2-) [cytoplasm]. thiosulfate transport via ABC system (EC 3.6.3.25), encoded by ERR1022401.contigs.RAST.CDS.2639.
- H+ [extracellular] + uracil [extracellular] <-> H+ [cytoplasm] + uracil [cytoplasm]. uracil transport in via proton symport reversible, encoded by ERR1022401.contigs.RAST.CDS.2482.
- ATP [cytoplasm] + H2O [cytoplasm] + Zinc [extracellular] -> ADP [cytoplasm] + H+ [cytoplasm] + phosphate [cytoplasm] + Zinc [cytoplasm]. zinc transport via ABC system (EC 3.6.3.5), encoded by ERR1022401.contigs.RAST.CDS.1425 and ERR1022401.contigs.RAST.CDS.1426 and ERR1022401.contigs.RAST.CDS.1424.
- L-glutamate [extracellular] + Sodium [extracellular] -> L-glutamate [cytoplasm] + Sodium [cytoplasm]. Major Facilitator (Mfs) Tcdb:2.A.18.6.3, encoded by ERR1022401.contigs.RAST.CDS.1614.
- L-arginine [extracellular] + Ornithine [cytoplasm] <-> L-arginine [cytoplasm] + Ornithine [extracellular]. Y+Lat2 Utilized Transport, encoded by ERR1022401.contigs.RAST.CDS.2434.
- Chloride [extracellular] <-> Chloride [cytoplasm]. Major Facilitator(MFS) TCDB:2.A.1.14.6, no gene assigned.
- ATP [cytoplasm] + Cu2+ [extracellular] + H2O [cytoplasm] -> ADP [cytoplasm] + Cu2+ [cytoplasm] + H+ [cytoplasm] + phosphate [cytoplasm]. Copper transport via ABC system (EC 3.6.3.4), encoded by ERR1022401.contigs.RAST.CDS.1707 or ERR1022401.contigs.RAST.CDS.2686 or ERR1022401.contigs.RAST.CDS.1998.
- ATP [cytoplasm] + Cu2+ [cytoplasm] + H2O [cytoplasm] -> ADP [cytoplasm] + Cu2+ [extracellular] + H+ [cytoplasm] + phosphate [cytoplasm]. Copper export via ATPase (EC 3.6.3, 3.6.3.4), encoded by ERR1022401.contigs.RAST.CDS.2686 or ERR1022401.contigs.RAST.CDS.1998 or ERR1022401.contigs.RAST.CDS.1707.
- potassium [extracellular] <-> potassium [cytoplasm]. potassium transport via uniport reversible (facilitated diffusion), no gene assigned.
- H+ [extracellular] + potassium [cytoplasm] -> H+ [cytoplasm] + potassium [extracellular]. potassium proton antiporter irreversible, encoded by ERR1022401.contigs.RAST.CDS.1734 or ERR1022401.contigs.RAST.CDS.2414 or ERR1022401.contigs.RAST.CDS.1733 or ERR1022401.contigs.RAST.CDS.2413.
- ATP [cytoplasm] + H2O [cytoplasm] + magnesium [extracellular] -> ADP [cytoplasm] + H+ [cytoplasm] + magnesium [cytoplasm] + phosphate [cytoplasm]. magnesium transport via ABC system (EC 3.6.3.2), no gene assigned.
- magnesium [cytoplasm] <-> magnesium [extracellular]. magnesium transport in/out via permease (no H+), encoded by ERR1022401.contigs.RAST.CDS.1749.

Genes: ERR1022401.contigs.RAST.CDS.2006, ERR1022401.contigs.RAST.CDS.2574, ERR1022401.contigs.RAST.CDS.1841, ERR1022401.contigs.RAST.CDS.351, ERR1022401.contigs.RAST.CDS.1840, ERR1022401.contigs.RAST.CDS.2367, ERR1022401.contigs.RAST.CDS.349, ERR1022401.contigs.RAST.CDS.1842, ERR1022401.contigs.RAST.CDS.350, ERR1022401.contigs.RAST.CDS.1827, ERR1022401.contigs.RAST.CDS.1825, ERR1022401.contigs.RAST.CDS.397, ERR1022401.contigs.RAST.CDS.1594, ERR1022401.contigs.RAST.CDS.586, ERR1022401.contigs.RAST.CDS.324, ERR1022401.contigs.RAST.CDS.1707, ERR1022401.contigs.RAST.CDS.1998, ERR1022401.contigs.RAST.CDS.2686, ERR1022401.contigs.RAST.CDS.1749, ERR1022401.contigs.RAST.CDS.2593, ERR1022401.contigs.RAST.CDS.2594, ERR1022401.contigs.RAST.CDS.2430, ERR1022401.contigs.RAST.CDS.1994, ERR1022401.contigs.RAST.CDS.1431, ERR1022401.contigs.RAST.CDS.1430, ERR1022401.contigs.RAST.CDS.1428, ERR1022401.contigs.RAST.CDS.2611, ERR1022401.contigs.RAST.CDS.2572, ERR1022401.contigs.RAST.CDS.2650, ERR1022401.contigs.RAST.CDS.2653, ERR1022401.contigs.RAST.CDS.1790, ERR1022401.contigs.RAST.CDS.544, ERR1022401.contigs.RAST.CDS.1374, ERR1022401.contigs.RAST.CDS.1373, ERR1022401.contigs.RAST.CDS.1614, ERR1022401.contigs.RAST.CDS.2691, ERR1022401.contigs.RAST.CDS.1734, ERR1022401.contigs.RAST.CDS.2414, ERR1022401.contigs.RAST.CDS.1733, ERR1022401.contigs.RAST.CDS.2413, ERR1022401.contigs.RAST.CDS.2704, ERR1022401.contigs.RAST.CDS.2705, ERR1022401.contigs.RAST.CDS.2703, ERR1022401.contigs.RAST.CDS.2155, ERR1022401.contigs.RAST.CDS.449, ERR1022401.contigs.RAST.CDS.718, ERR1022401.contigs.RAST.CDS.2450, ERR1022401.contigs.RAST.CDS.2720, ERR1022401.contigs.RAST.CDS.1941, ERR1022401.contigs.RAST.CDS.1943, ERR1022401.contigs.RAST.CDS.1940, ERR1022401.contigs.RAST.CDS.1942, ERR1022401.contigs.RAST.CDS.1946, ERR1022401.contigs.RAST.CDS.307, ERR1022401.contigs.RAST.CDS.984, ERR1022401.contigs.RAST.CDS.2751, ERR1022401.contigs.RAST.CDS.2754, ERR1022401.contigs.RAST.CDS.2752, ERR1022401.contigs.RAST.CDS.2753, ERR1022401.contigs.RAST.CDS.1503, ERR1022401.contigs.RAST.CDS.498, ERR1022401.contigs.RAST.CDS.2638, ERR1022401.contigs.RAST.CDS.2637, ERR1022401.contigs.RAST.CDS.2639, ERR1022401.contigs.RAST.CDS.2482, ERR1022401.contigs.RAST.CDS.1425, ERR1022401.contigs.RAST.CDS.1426, ERR1022401.contigs.RAST.CDS.1424, ERR1022401.contigs.RAST.CDS.2434

Subsystem: Transport, extracellular